Alanine, aspartate and glutamate metabolism - Gaopeijia maritima
KEGG pathway gmt00250
Organism: Gaopeijia maritima (Prokaryotes > Bacteria > Gemmatimonadota > Gaopeijia)
Genes are placed on KEGG's reference pathway by orthology. The organism may not use every step.
Only part of this genome's gene assignments is listed here.
Class: Metabolism > Amino acid metabolism

Reactions
- L-Glutamate <=> Ammonia + 2-Oxoglutarate. L-Glutamate + NAD+ + H2O <=> 2-Oxoglutarate + Ammonia + NADH + H+ (R00243, EC 1.4.1.2). Catalysed by glutamate dehydrogenase: V3331_12410.
- L-Glutamine => Ammonia + L-Glutamate. L-Glutamine + H2O <=> L-Glutamate + Ammonia (R00256, EC 3.5.1.2, 6.3.5.5). Catalysed by carbamoyl-phosphate synthase large subunit: carB (V3331_09275); carbamoyl-phosphate synthase small subunit: carA (V3331_07020); phosphoribosylformylglycinamidine synthase subunit PurQ / glutaminase: purQ (V3331_07675).
- L-Glutamine => Carbamoyl phosphate. 2 ATP + L-Glutamine + HCO3- + H2O <=> 2 ADP + Orthophosphate + L-Glutamate + Carbamoyl phosphate (R00575, EC 6.3.5.5). Catalysed by carbamoyl-phosphate synthase large subunit: carB; carbamoyl-phosphate synthase small subunit: carA.
- L-Glutamine => D-Glucosamine 6-phosphate. L-Glutamine + D-Fructose 6-phosphate <=> L-Glutamate + D-Glucosamine 6-phosphate (R00768, EC 2.6.1.16). Catalysed by glutamine---fructose-6-phosphate transaminase (isomerizing): glmS (V3331_02755), glmS (V3331_17415).
- L-Glutamine => 5-Phosphoribosylamine. 5-Phosphoribosylamine + Diphosphate + L-Glutamate <=> L-Glutamine + 5-Phospho-alpha-D-ribose 1-diphosphate + H2O (R01072, EC 2.4.2.14). Catalysed by amidophosphoribosyltransferase: purF (V3331_07685).
- (S)-1-Pyrroline-5-carboxylate <=> L-Glutamate. (S)-1-Pyrroline-5-carboxylate + NAD+ + 2 H2O <=> L-Glutamate + NADH + H+ (R00707, EC 1.2.1.88). Catalysed by 1-pyrroline-5-carboxylate dehydrogenase: pruA (V3331_02675).
- (S)-1-Pyrroline-5-carboxylate <=> L-Glutamate. (S)-1-Pyrroline-5-carboxylate + NADP+ + 2 H2O <=> L-Glutamate + NADPH + H+ (R00708, EC 1.2.1.88). Catalysed by 1-pyrroline-5-carboxylate dehydrogenase: pruA.
- Pyruvate => L-Alanine. L-Alanine + NAD+ + H2O <=> Pyruvate + Ammonia + NADH + H+ (R00396, EC 1.4.1.1). Catalysed by alanine dehydrogenase: ald (V3331_03370).
- L-Alanine => Pyruvate. L-Alanine + Glyoxylate <=> Pyruvate + Glycine (R00369, EC 2.6.1.44). Catalysed by alanine-glyoxylate transaminase / serine-glyoxylate transaminase / serine-pyruvate transaminase: V3331_02400.
- L-Aspartate => Oxaloacetate. L-Aspartate + H2O + Oxygen <=> Oxaloacetate + Ammonia + Hydrogen peroxide (R00357, EC 1.4.3.16). Catalysed by L-aspartate oxidase: nadB (V3331_05785).
- L-Aspartate <=> L-Asparagine. ATP + L-Aspartate + L-Glutamine + H2O <=> AMP + Diphosphate + L-Asparagine + L-Glutamate (R00578, EC 6.3.5.4). Catalysed by asparagine synthase (glutamine-hydrolysing): asnB (V3331_07735), asnB (V3331_15475).
- N6-(1,2-Dicarboxyethyl)-AMP => Fumarate. N6-(1,2-Dicarboxyethyl)-AMP <=> Fumarate + AMP (R01083, EC 4.3.2.2). Catalysed by adenylosuccinate lyase: purB (V3331_07655).
- N-(L-Arginino)succinate => Fumarate. N-(L-Arginino)succinate <=> Fumarate + L-Arginine (R01086, EC 4.3.2.1). Catalysed by argininosuccinate lyase: argH (V3331_04510).
